Pathway: Pyruvate metabolism - Paracoccus homiensis
KEGG pathway phoi00620
Organism: Paracoccus homiensis (Prokaryotes > Bacteria > Alphaproteobacteria > Paracoccus)
The steps and any description are KEGG's general ones. This genome's genes are matched to them by orthology.
Only part of this genome's gene assignments is listed here.
Class: Metabolism > Carbohydrate metabolism

## Reactions
- Pyruvate + Thiamin diphosphate => 2-(alpha-Hydroxyethyl)thiamine diphosphate. Pyruvate + Thiamin diphosphate <=> 2-(alpha-Hydroxyethyl)thiamine diphosphate + CO2 (R00014, EC 1.2.4.1). Catalysed by pyruvate dehydrogenase E1 component subunit alpha: pdhA (ACLISE_02430).
- 2-(alpha-Hydroxyethyl)thiamine diphosphate + Enzyme N6-(lipoyl)lysine <=> [Dihydrolipoyllysine-residue acetyltransferase] S-acetyldihydrolipoyllysine + Thiamin diphosphate (R03270, EC 1.2.4.1). Catalysed by pyruvate dehydrogenase E1 component subunit alpha: pdhA.
- Enzyme N6-(dihydrolipoyl)lysine <=> Enzyme N6-(lipoyl)lysine. Enzyme N6-(dihydrolipoyl)lysine + NAD+ <=> Enzyme N6-(lipoyl)lysine + NADH + H+ (R07618, EC 1.8.1.4). Catalysed by dihydrolipoyl dehydrogenase: lpdA (ACLISE_07400), lpdA (ACLISE_08525).
- Oxaloacetate <=> (S)-Malate. (S)-Malate + NAD+ <=> Oxaloacetate + NADH + H+ (R00342, EC 1.1.1.37). Catalysed by malate dehydrogenase: mdh (ACLISE_07350).
- Phosphoenolpyruvate => Pyruvate. ATP + Pyruvate <=> ADP + Phosphoenolpyruvate (R00200, EC 2.7.1.40). Catalysed by pyruvate kinase: pyk (ACLISE_05035).
- Acetyl-CoA => Malonyl-CoA. ATP + Acetyl-CoA + HCO3- <=> ADP + Orthophosphate + Malonyl-CoA (R00742, EC 6.4.1.2). Catalysed by acetyl-CoA carboxylase, biotin carboxylase subunit: accC (ACLISE_05100); acetyl-CoA carboxylase carboxyl transferase subunit beta: accD (ACLISE_11355); acetyl-CoA carboxylase biotin carboxyl carrier protein: accB (ACLISE_05105).
- Phosphoenolpyruvate => Pyruvate. Nucleoside triphosphate + Pyruvate <=> NDP + Phosphoenolpyruvate (R02320, EC 2.7.1.40). Catalysed by pyruvate kinase: pyk.
- (S)-Malate <=> Fumarate. (S)-Malate <=> Fumarate + H2O (R01082, EC 4.2.1.2). Catalysed by fumarate hydratase, class II: fumC (ACLISE_08485).
- Acetaldehyde <=> Acetate. Acetaldehyde + NADP+ + H2O <=> Acetate + NADPH + H+ (R00711, EC 1.2.1.-). Catalysed by aldehyde dehydrogenase: adh (ACLISE_00160).
- (R)-S-Lactoylglutathione => (R)-Lactate. (R)-S-Lactoylglutathione + H2O <=> Glutathione + (R)-Lactate (R01736, EC 3.1.2.6). Catalysed by hydroxyacylglutathione hydrolase: gloB (ACLISE_08200).
